Organism: Setaria viridis
Source: PlantRegMap
Method: promoter scan with the factor's binding motif, no further support

Genes with the motif in their promoter (235):
Sevir.9G538700, Sevir.6G041100, Sevir.4G100000, Sevir.1G331000, Sevir.5G317400, Sevir.6G250300, Sevir.4G284800, Sevir.5G430000, Sevir.2G006800, Sevir.2G201600, Sevir.8G147000, Sevir.1G097300, Sevir.9G482900, Sevir.5G434800, Sevir.8G007200, Sevir.9G485700, Sevir.9G244700, Sevir.1G327400, Sevir.3G314400, Sevir.1G311500, Sevir.5G114900, Sevir.1G124600, Sevir.9G561300, Sevir.1G133600, Sevir.8G031800,
Sevir.2G445300, Sevir.7G277200, Sevir.5G336000, Sevir.4G247000, Sevir.8G039400, Sevir.1G279900, Sevir.5G054000, Sevir.5G120600, Sevir.1G218900, Sevir.3G207600, Sevir.2G322700, Sevir.2G399900, Sevir.7G057600, Sevir.1G297200, Sevir.7G229300, Sevir.5G366400, Sevir.9G515800, Sevir.9G058300, Sevir.5G079700, Sevir.4G214100, Sevir.4G066800, Sevir.9G101800, Sevir.5G091800, Sevir.4G201300, Sevir.3G043400,
Sevir.2G283300, Sevir.2G063400, Sevir.9G372400, Sevir.8G247600, Sevir.5G012400, Sevir.4G195200, Sevir.3G408500, Sevir.7G003700, Sevir.9G010800, Sevir.5G309200, Sevir.3G156800, Sevir.3G417200, Sevir.3G413600, Sevir.1G293800, Sevir.7G042700, Sevir.2G170500, Sevir.3G224900, Sevir.5G396500, Sevir.6G152800, Sevir.5G050700, Sevir.1G359400, Sevir.9G132400, Sevir.6G218400, Sevir.2G081000, Sevir.1G125900,
Sevir.2G418000, Sevir.1G237600, Sevir.2G245400, Sevir.9G326100, Sevir.6G135100, Sevir.5G453100, Sevir.5G197000, Sevir.3G299100, Sevir.3G044700, Sevir.5G349600, Sevir.9G261700, Sevir.3G074500, Sevir.8G224500, Sevir.2G439300, Sevir.6G082100, Sevir.8G068800, Sevir.2G360000, Sevir.9G454000, Sevir.3G124100, Sevir.3G129700, Sevir.4G280500, Sevir.5G225000, Sevir.9G227000, Sevir.1G319300, Sevir.8G098400,
Sevir.9G538900, Sevir.3G192500, Sevir.7G146600, Sevir.9G258600, Sevir.5G470800, Sevir.6G129100, Sevir.4G149500, Sevir.3G378400, Sevir.4G022600, Sevir.7G180000, Sevir.5G136500, Sevir.7G173700, Sevir.8G161300, Sevir.5G169600, Sevir.3G273700, Sevir.9G032900, Sevir.8G003400, Sevir.2G180900, Sevir.7G037800, Sevir.7G296200, Sevir.4G265600, Sevir.4G280100, Sevir.7G180100, Sevir.2G119600, Sevir.7G160200,
Sevir.9G018600, Sevir.2G447700, Sevir.2G246000, Sevir.9G583300, Sevir.2G172400, Sevir.4G140200, Sevir.9G442800, Sevir.6G070700, Sevir.7G194300, Sevir.7G250700, Sevir.9G386800, Sevir.1G164400, Sevir.2G162900, Sevir.8G158000, Sevir.5G218000, Sevir.3G192100, Sevir.4G155400, Sevir.2G323700, Sevir.5G435800, Sevir.9G174300, Sevir.9G506300, Sevir.3G099000, Sevir.4G289600, Sevir.1G381700, Sevir.3G184500,
Sevir.4G179300, Sevir.2G451200, Sevir.2G130100, Sevir.1G144600, Sevir.6G023100, Sevir.5G443400, Sevir.2G390400, Sevir.6G089500, Sevir.4G266400, Sevir.6G036200, Sevir.1G332500, Sevir.9G375900, Sevir.3G330100, Sevir.9G524100, Sevir.1G016600, Sevir.4G287100, Sevir.6G048700, Sevir.6G161800, Sevir.9G397200, Sevir.5G032400, Sevir.2G229700, Sevir.2G009500, Sevir.6G166500, Sevir.7G284100, Sevir.2G366300,
Sevir.9G432100, Sevir.2G166100, Sevir.9G297400, Sevir.5G008500, Sevir.9G258200, Sevir.1G254200, Sevir.5G092800, Sevir.3G156000, Sevir.2G387700, Sevir.2G140700, Sevir.5G183100, Sevir.3G328600, Sevir.4G172600, Sevir.1G112800, Sevir.6G048600, Sevir.3G300100, Sevir.9G391400, Sevir.3G021400, Sevir.2G037900, Sevir.5G297300, Sevir.1G254100, Sevir.5G328800, Sevir.9G049700, Sevir.3G075200, Sevir.8G145000,
Sevir.9G463400, Sevir.2G407200, Sevir.5G460400, Sevir.2G306600, Sevir.5G299000, Sevir.9G333800, Sevir.1G214300, Sevir.6G189700, Sevir.3G087300, Sevir.6G237200, Sevir.3G296300, Sevir.1G243500, Sevir.4G003700, Sevir.6G150100, Sevir.7G059100, Sevir.6G047100, Sevir.3G368400, Sevir.5G117900, Sevir.5G201200, Sevir.9G364100, Sevir.3G337700, Sevir.7G285000, Sevir.8G260000, Sevir.8G234100, Sevir.3G156700,
Sevir.3G046700, Sevir.2G099600, Sevir.2G156400, Sevir.3G190400, Sevir.9G164700, Sevir.1G318000, Sevir.4G067500, Sevir.3G084100, Sevir.9G508200, Sevir.2G343900

Regulon: Sevir.9G073700 targets
